Clusters of the STRING functional association network
Organism: Rhodococcus erythropolis

Mixed, incl. ROK family, and Protein of unknown function (DUF3263): xylB, whiB3_2, AKD98924.1, AKD98925.1, AKD98926.1
Mixed, incl. Inositol catabolic process, and Helix_turn _helix lactose operon repressor: purR, AKD96116.1, AKD96117.1, AKD96118.1, AKD96119.1, nanE, AKD96122.1, AKD97031.1, iolG, AKD97033.1, AKE00568.1, AKD97034.1, AKD97035.1, AKE00569.1, yvoA_4, AKD97037.1, AKD97039.1, AKD97040.1, AKD97041.1, AKE00573.1, AKD97042.1, AKD97043.1, AKD97044.1, rbsC_3, mglA, AKD97047.1, AKD97048.1, AKD97049.1, AKD97050.1, AKD97620.1, AKD97678.1, AKD97679.1, AKD98058.1, AKD98253.1, AKE00792.1, AKD98367.1, AKD99630.1, AKD99631.1, AKD99632.1, rbsC_2, rbsA, yphF, AKD99636.1, AKD99637.1, AKD99638.1, AKD99913.1
Mixed, incl. Inositol catabolic process, and Xylose isomerase-like TIM barrel: AKD96116.1, AKD96117.1, AKD96118.1, AKD96119.1, nanE, AKD96122.1, AKD97031.1, iolG, AKD97033.1, AKE00568.1, AKD97034.1, AKD97035.1, AKE00569.1, yvoA_4, AKD97037.1, AKD97039.1, AKD97040.1, AKD97041.1, AKE00573.1, AKD97042.1, AKD97044.1, rbsC_3, mglA, AKD97047.1, AKD97048.1, AKD97049.1, AKD97050.1, AKD98253.1
Mixed, incl. Inositol phosphate metabolism, and Periplasmic binding protein domain: AKD97031.1, iolG, AKD97033.1, AKE00568.1, AKD97034.1, AKD97035.1, AKE00569.1, yvoA_4, AKD97037.1, AKD97039.1, AKE00573.1, AKD97042.1, AKD97044.1, rbsC_3, mglA, AKD97047.1, AKD97048.1, AKD97049.1, AKD97050.1
Mixed, incl. Inositol phosphate metabolism, and Xylose isomerase-like TIM barrel: AKD97031.1, iolG, AKD97033.1, AKE00568.1, AKD97034.1, AKD97035.1, AKE00569.1, yvoA_4, AKD97037.1, AKE00573.1, AKD97042.1, AKD97044.1, rbsC_3, mglA
Inositol phosphate metabolism, and Fructose-bisphosphate aldolase activity: AKD97031.1, iolG, AKD97033.1, AKE00568.1, AKD97034.1, AKD97035.1, AKE00569.1
Mixed, incl. Periplasmic binding protein, and Glyoxylate metabolic process: AKE00573.1, AKD97042.1, AKD97044.1, rbsC_3, mglA
Mixed, incl. Periplasmic binding protein domain, and Ectoine metabolic process: AKD97039.1, AKD97047.1, AKD97048.1, AKD97049.1, AKD97050.1
Inositol catabolic process, and Dihydrouridine synthase (Dus): AKD96116.1, AKD96117.1, AKD96118.1, AKD96119.1, nanE
Mixed, incl. Domain of unknown function DUF35, OB-fold, C-terminal, and MaoC like domain: AKD99471.1, AKD99472.1, AKD99473.1, AKD99474.1, AKD99475.1
Mixed, incl. Helix_turn _helix lactose operon repressor, and Cyanoamino acid metabolism: purR, AKD97043.1, AKD97620.1, AKD97678.1, AKD97679.1, AKD98058.1, AKE00792.1, AKD98367.1, AKD99630.1, AKD99631.1, AKD99632.1, rbsC_2, rbsA, yphF, AKD99636.1, AKD99637.1, AKD99638.1, AKD99913.1
Periplasmic binding protein-like domain, and Glycosyl hydrolase family 1: purR, AKD97043.1, AKD97620.1, AKD98058.1, AKE00792.1, AKD98367.1, AKD99913.1
Mixed, incl. Phosphotriesterase, and Thiaminase activity: AKD99630.1, AKD99631.1, AKD99632.1, rbsC_2, rbsA, yphF, AKD99636.1, AKD99637.1
Mixed, incl. ABC-type maltose transporter activity, and ATP-binding cassette (ABC) transporter complex, substrate-binding subunit-containing: AKD98246.1, AKD98247.1, AKE00772.1, sugA_2, AKD98249.1, AKD98250.1, AKE00773.1, AKD98251.1, AKD98641.1, AKD98642.1, AKD98643.1, AKE00830.1, AKD99385.1, ugpB, AKD99387.1, lacF, AKE00041.1, AKE00042.1, AKE00045.1, AKE00046.1, AKE00207.1, AKE00208.1, AKE00209.1, sugC_1
Mixed, incl. ABC-type maltose transporter activity, and ATP-binding cassette (ABC) transporter complex, substrate-binding subunit-containing: AKD98641.1, AKD98642.1, AKD98643.1, AKE00830.1, AKD99385.1, ugpB, AKD99387.1, lacF, AKE00041.1, AKE00042.1, AKE00045.1, AKE00046.1, AKE00207.1, AKE00208.1, AKE00209.1, sugC_1
Mixed, incl. ABC-type maltose transporter activity, and ATP-binding cassette (ABC) transporter complex, substrate-binding subunit-containing: AKE00041.1, AKE00042.1, AKE00045.1, AKE00046.1, AKE00207.1, AKE00208.1, AKE00209.1, sugC_1
Mixed, incl. Putative sugar-binding domain, and TOBE domain: AKD98247.1, AKE00772.1, sugA_2, AKD98249.1, AKD98250.1
Mixed, incl. Acarbose and validamycin biosynthesis, and Haloacid dehalogenase-like hydrolase: AKD99771.1, AKD99773.1, AKE00996.1, AKD99774.1, AKD99775.1, AKD99776.1, AKD99777.1, AKD99778.1, AKD99779.1, AKD99780.1
Acarbose and validamycin biosynthesis, and Zinc-binding dehydrogenase: AKE00996.1, AKD99774.1, AKD99775.1, AKD99776.1, AKD99780.1
Mixed, incl. Aldo/keto reductase family, and Alkyl sulfatase activity: AKE00904.1, AKD99105.1, AKD99106.1, AKD99107.1, AKD99108.1, AKD99109.1, AKD99110.1, AKD99448.1, sauU_3, AKD99452.1
Mixed, incl. Oxidoreductase family, C-terminal alpha/beta domain, and Xylose isomerase-like TIM barrel: AKD99106.1, AKD99107.1, AKD99108.1, AKD99109.1, AKD99110.1
Mixed, incl. Fatty acid transport, and 4Fe-4S single cluster domain: AKD96125.1, AKD96126.1, AKD96127.1, AKD96128.1, fabG
Mostly uncharacterized, incl. Prohibitin homologues, and NfeD-like, C-terminal domain: AKD95837.1, AKD95838.1, AKE00371.1, AKD95839.1, AKD95840.1, ftsH, AKD97780.1, AKD97781.1, AKD97782.1, AKD97975.1, AKD97976.1, AKD97977.1, AKD98669.1, AKE00834.1, AKD98670.1, fdxA_1, AKD98673.1, AKD98675.1, AKD98676.1, AKE00835.1, AKE00899.1, AKD99055.1, yccF, AKE00047.1, AKE01041.1, AKE01062.1
Mixed, incl. Prohibitin homologues, and NfeD-like, C-terminal domain: AKD95837.1, AKD95838.1, AKE00371.1, AKD95839.1, AKD95840.1, ftsH, AKD97780.1, AKD97781.1, AKD97782.1, AKD97975.1, AKD97976.1, AKD97977.1, AKE00899.1, AKD99055.1, yccF, AKE00047.1, AKE01041.1, AKE01062.1
Mixed, incl. Prohibitin homologues, and NfeD-like, C-terminal domain: AKD95837.1, AKD95838.1, AKE00371.1, AKD95839.1, AKD95840.1, ftsH, AKD97780.1, AKD97781.1, AKD97782.1, AKE00047.1, AKE01041.1, AKE01062.1
Mixed, incl. Prohibitin homologues, and NfeD-like, C-terminal domain: AKD95837.1, AKD95838.1, ftsH, AKD97780.1, AKD97781.1, AKD97782.1, AKE01062.1
Mixed, incl. 3Fe-4S, and Rhomboid-like superfamily: AKD98669.1, AKE00834.1, AKD98670.1, fdxA_1, AKD98673.1
Mostly uncharacterized, incl. Bacterial PH domain, and Modulation by symbiont of host immune response: AKD95390.1, fhaA, AKD95630.1, AKD96539.1, AKE00485.1, AKD96776.1, AKD96939.1, AKE00555.1, sigD_3, AKD96957.1, AKE00594.1, AKD97173.1, AKD97262.1, AKD97263.1, AKD97265.1, AKD97266.1, AKE00610.1, AKE00614.1, AKE00616.1, AKE00656.1, AKD97581.1, AKD97586.1, AKD97703.1, AKD97729.1, AKD97779.1, AKD97854.1, AKD97981.1, AKD98085.1, AKE00749.1, AKD98166.1, AKD98221.1, AKD98269.1, AKD98421.1, AKE00836.1, AKD98679.1, AKD98680.1, AKD98715.1, AKD98739.1, mca, AKD98740.1, AKD98841.1, AKD98880.1, AKD99253.1, AKD99480.1, AKE00285.1
Mostly uncharacterized, incl. Bacterial PH domain, and Modulation by symbiont of host immune response: AKD95390.1, fhaA, AKD95630.1, AKD96539.1, AKE00485.1, AKD96776.1, AKD96939.1, sigD_3, AKD96957.1, AKE00594.1, AKD97173.1, AKE00614.1, AKE00616.1, AKE00656.1, AKD97581.1, AKD97703.1, AKD97729.1, AKD97779.1, AKD97854.1, AKD97981.1, AKD98085.1, AKE00749.1, AKD98221.1, AKD98269.1, AKD98421.1, AKE00836.1, AKD98715.1, AKD98739.1, mca, AKD98740.1, AKD98841.1, AKD98880.1, AKD99253.1, AKE00285.1
Mostly uncharacterized, incl. Bacterial PH domain, and Modulation by symbiont of host immune response: AKD95390.1, fhaA, AKD95630.1, AKD96776.1, AKD96939.1, sigD_3, AKD96957.1, AKE00594.1, AKD97173.1, AKE00614.1, AKE00616.1, AKE00656.1, AKD97581.1, AKD97703.1, AKD97729.1, AKD97779.1, AKD97854.1, AKD97981.1, AKD98085.1, AKE00749.1, AKD98221.1, AKD98269.1, AKD98421.1, AKE00836.1, AKD98715.1, AKD98841.1, AKD98880.1, AKD99253.1, AKE00285.1
Mostly uncharacterized, incl. Bacterial PH domain, and Cutinase: fhaA, AKD96776.1, AKD96939.1, sigD_3, AKD96957.1, AKE00594.1, AKD97173.1, AKE00614.1, AKE00616.1, AKE00656.1, AKD97581.1, AKD97703.1, AKD97729.1, AKD97779.1, AKD97854.1, AKD97981.1, AKD98085.1, AKD98269.1, AKD98421.1, AKE00836.1, AKD98715.1, AKD98880.1, AKD99253.1, AKE00285.1
Mostly uncharacterized, incl. Bacterial PH domain, and Cutinase: AKD96776.1, AKD96939.1, AKE00594.1, AKD97173.1, AKE00614.1, AKE00616.1, AKE00656.1, AKD97581.1, AKD97729.1, AKD97779.1, AKD97854.1, AKD97981.1, AKD98085.1, AKD98269.1, AKD98421.1, AKE00836.1, AKD98715.1, AKD98880.1, AKD99253.1
Mixed, incl. Bacterial PH domain, and Cutinase: AKD96776.1, AKD96939.1, AKE00594.1, AKD97173.1, AKE00614.1, AKE00616.1, AKE00656.1, AKD97581.1, AKD97729.1, AKD97854.1, AKD97981.1, AKD98715.1
Mixed, incl. Cutinase: AKD96776.1, AKD96939.1, AKE00656.1, AKD97981.1, AKD98715.1
Mixed, incl. Domain of unknown function DUF2581, and Mitigation of host defenses by symbiont: AKD95390.1, AKD95630.1, AKE00749.1, AKD98221.1, AKD98841.1
Mixed, incl. Organelle envelope, and Glycosyl transferase, family 1: AKE00555.1, AKD97265.1, AKD97266.1, AKE00610.1, AKD97586.1, AKD98166.1
Mostly uncharacterized, incl. Chorismate metabolic process, and Domain of unknown function (DUF3817): AKD96958.1, AKD97276.1, acnR_1, AKE00691.1, AKD98160.1, AKD98161.1, AKD98344.1, valS, AKE00795.1, AKD98401.1, AKD98402.1, AKE00800.1, AKD98409.1, AKE00867.1, AKD98886.1, AKE01060.1
Mostly uncharacterized, incl. Chorismate mutase type II, and 3-deoxy-7-phosphoheptulonate synthase activity: AKD96958.1, AKD97276.1, acnR_1, AKE00691.1, AKD98160.1, AKD98161.1, AKD98344.1, valS, AKE00795.1, AKD98886.1, AKE01060.1
Mixed, incl. tRNA synthetases class I (M), and DNA-binding HTH domain, TetR-type, conserved site: AKD96958.1, acnR_1, AKD98344.1, valS, AKE00795.1
Mixed, incl. Thioesterase domain, and C-acetyltransferase activity: AKE00956.1, AKD99494.1, AKD99496.1, AKD99497.1, AKE00957.1
